7-cyano-7-deazaguanine biosynthesis in Marinomonas rhizomae

Class: Purine metabolism. Proteins placed by automatic annotation (unreviewed entries).

Member: 6-carboxytetrahydropterin synthase (EC 4.1.2.50). Genes: DFP80_103329 (A0A366JDD3)
  7,8-dihydroneopterin 3'-triphosphate + H2O = 6-carboxy-5,6,7,8-tetrahydropterin + triphosphate + acetaldehyde + 2 H(+) [RHEA:27966]
Member: 7-carboxy-7-deazaguanine synthase (EC 4.3.99.3). Genes: queE (DFP80_10365, A0A366JE90)
  6-carboxy-5,6,7,8-tetrahydropterin + H(+) = 7-carboxy-7-carbaguanine + NH4(+) [RHEA:27974]
Member: 7-cyano-7-deazaguanine synthase (EC 6.3.4.20). Genes: queC (DFP80_10366, A0A366JC70)
  7-carboxy-7-carbaguanine + NH4(+) + 2 ATP = 7-cyano-7-carbaguanine + 2 AMP + 2 diphosphate + 2 H(+) [RHEA:27982]
